Pyridoxal 5'-phosphate salvage in Phytopseudomonas daroniae

Class: Cofactor metabolism. Proteins placed by automatic annotation (unreviewed entries).

Sub-pathway: pyridoxal 5'-phosphate from pyridoxine 5'-phosphate
Step 1 of 1: pyridoxal 5'-phosphate synthase (EC 1.4.3.5). Genes: pdxH (DNK06_14850, A0A4Q9QLU8)
  pyridoxine 5'-phosphate + O2 = pyridoxal 5'-phosphate + H2O2 [RHEA:15149]
  pyridoxamine 5'-phosphate + O2 + H2O = pyridoxal 5'-phosphate + H2O2 + NH4(+) [RHEA:15817]
